Carotenoid biosynthesis in Candidatus Kinetoplastibacterium blastocrithidii (ex Strigomonas culicis)
Subsystem of Path2Models BMID000000142631, a genome-scale metabolic model of Candidatus Kinetoplastibacterium blastocrithidii (ex Strigomonas culicis). It holds 3 reactions and 1 gene.
The model assigns no subsystems; reactions are grouped by the KEGG pathway of their KEGG reaction, so a group may be only a fragment of its pathway. Arrows are two-way because the pipeline did not curate directions.

1. Geranylgeranyl-diphosphate:geranylgeranyl-diphosphate geranylgeranyltransferase, EC 2.5.1.32, 2.5.1.99
   2 Geranylgeranyl diphosphate ⇌ diphosphate(3-) + (1R,2R,3R)-prephytoene diphosphate  (intracellular)
   Genes: CKBE_00703

2. prephytoene diphosphate:geranylgeranyl-diphosphate geranylgeranyltransferase, EC 2.5.1.32
   diphosphate(3-) + 15-cis-phytoene ⇌ (1R,2R,3R)-prephytoene diphosphate  (intracellular)
   Genes: CKBE_00703

3. prephytoene diphosphate:geranylgeranyl-diphosphate geranylgeranyltransferase, EC 2.5.1.32, 2.5.1.99
   diphosphate(3-) + all-trans-phytoene ⇌ (1R,2R,3R)-prephytoene diphosphate  (intracellular)
   Genes: CKBE_00703